Pathway: DNA replication - Geobacillus zalihae
KEGG pathway gza03030
Organism: Geobacillus zalihae (Prokaryotes > Bacteria > Bacilli > Geobacillus)
The steps and any description are KEGG's general ones. This genome's genes are matched to them by orthology.
Class: Genetic Information Processing > Replication and repair

[Genes]
  IC807_03140: 3'-5' exonuclease [K02342; EC 2.7.7.7]
  dnaE (IC807_09935): DNA polymerase III subunit alpha [K02337; EC 2.7.7.7]
  IC807_01895: PolC-type DNA polymerase III [K03763; EC 2.7.7.7]
  dnaX (IC807_13590): DNA polymerase III subunit gamma/tau [K02343; EC 2.7.7.7]
  holB (IC807_13655): DNA polymerase III subunit delta' [K02341; EC 2.7.7.7]
  holA (IC807_08710): DNA polymerase III subunit delta [K02340; EC 2.7.7.7]
  dnaN (IC807_13490): DNA polymerase III subunit beta [K02338; EC 2.7.7.7]
  dnaB (IC807_13370): replicative DNA helicase [K02314; EC 5.6.2.3]
  IC807_08560: DNA primase [K02316; EC 2.7.7.101]
  ssb (IC807_12025): single-stranded DNA-binding protein [K03111]
  ssb (IC807_13395): single-stranded DNA-binding protein [K03111]
  IC807_02370: reverse transcriptase-like protein [K03469; EC 3.1.26.4]
  IC807_01630: ribonuclease HII [K03470; EC 3.1.26.4]
  IC807_09650: ribonuclease HIII [K03471; EC 3.1.26.4]
  polA (IC807_09865): DNA polymerase I [K02335; EC 2.7.7.7]
  ligA (IC807_15045): NAD-dependent DNA ligase LigA [K01972; EC 6.5.1.2]
